# Chloroalkane and chloroalkene degradation - Pseudomonas luteola
KEGG pathway plul00625
Organism: Pseudomonas luteola (Prokaryotes > Bacteria > other Gammaproteobacteria > Pseudomonas)
Genes are placed on KEGG's reference pathway by orthology. The organism may not use every step.
Class: Metabolism > Xenobiotics biodegradation and metabolism

Reactions
  Formaldehyde => Formate. Formaldehyde + NAD+ + H2O <=> Formate + NADH + H+ (R00604, EC 1.2.1.46). Catalysed by glutathione-independent formaldehyde dehydrogenase: FOB45_19655, fdhA (FOB45_26170).
  Chloroacetaldehyde => Chloroacetic acid. Chloroacetaldehyde + NAD+ + H2O <=> Chloroacetic acid + NADH + H+ (R05286, EC 1.2.1.3). Catalysed by aldehyde dehydrogenase (NAD+): FOB45_26515.
  Chloroacetic acid => Glycolate. Chloroacetic acid + H2O <=> Glycolate + Hydrochloric acid (R05287, EC 3.8.1.2, 3.8.1.3). Catalysed by 2-haloacid dehalogenase: FOB45_10815, FOB45_11720; haloacetate dehalogenase: FOB45_04980, FOB45_24525.
  trans-3-Chloro-2-propene-1-ol => trans-3-Chloroallyl aldehyde. trans-3-Chloro-2-propene-1-ol + NAD+ <=> trans-3-Chloroallyl aldehyde + NADH + H+ (R05233, EC 1.1.1.1). Catalysed by S-(hydroxymethyl)glutathione dehydrogenase / alcohol dehydrogenase: FOB45_19980; alcohol dehydrogenase, propanol-preferring: adhP (FOB45_08430).
  trans-3-Chloroallyl aldehyde => trans-3-Chloroacrylic acid. trans-3-Chloroallyl aldehyde + H2O <=> trans-3-Chloroacrylic acid + 2 H+ (R05237, EC 1.2.1.3). Catalysed by aldehyde dehydrogenase (NAD+): FOB45_26515.
  cis-3-Chloro-2-propene-1-ol => cis-3-Chloroallyl aldehyde. cis-3-Chloro-2-propene-1-ol + NAD+ <=> cis-3-Chloroallyl aldehyde + NADH + H+ (R05234, EC 1.1.1.1). Catalysed by S-(hydroxymethyl)glutathione dehydrogenase / alcohol dehydrogenase: FOB45_19980; alcohol dehydrogenase, propanol-preferring: adhP.
  cis-3-Chloroallyl aldehyde => cis-3-Chloroacrylic acid. cis-3-Chloroallyl aldehyde + H2O <=> cis-3-Chloroacrylic acid + 2 H+ (R05238, EC 1.2.1.3). Catalysed by aldehyde dehydrogenase (NAD+): FOB45_26515.
